Upstream protein: Wee1
Organism: Rattus norvegicus (translated from human by orthology)
Modification: phosphorylation
Evidence: text mining, prediction, high-throughput screens or automatic expansion of pathway diagrams; not curated as such by hand; the effect may be indirect
Protein name: Wee1-like protein kinase

Proteins and sites reported downstream:
Camkk1: Thr108 [PhosphoNetworks]
Cbl: Ser451 [PhosphoNetworks]
Cdk1: Thr14 [REACH, RLIMS-P, Sparser; PMID 11063929, 11202906, 11730318, 11807090, 14972559, 17110335, 17419986, 17718912, 20530684, 21389100, 21660227, 22546375, 22836368, 23410205, 23494566, 24136233, 24536047, 24630986, 24651440, 24716182, 24906315, 24910099, 24970150, 25283841, 25301733, 25609063, 25733813, 25849598, 26025928, 26081366, 26658951, 26899266, 27669826, 27878946, 28539822, 28723571, 29071385, 29168755, 29337271, 30449668, 30482772, 30871385, 31836849, 32440210, 32548115, 33805672, 33842483, 34359636, 8402895, 8428596, 9552418]; Ser46 [PhosphoNetworks]; Ser121 [RLIMS-P; PMID 18469858]; Thr161 [REACH; PMID 15335752]; Thr240 [RLIMS-P; PMID 20465818]
Cdk5: Tyr15 [Sparser; PMID 31698798]
Csdc2: Ser48 [PhosphoNetworks]
EDM07364: Tyr126 [PhosphoNetworks]; Ser226 [PhosphoNetworks]
Eif4a3: Ser62 [PhosphoNetworks]
Eif4b: Ser406 [PhosphoNetworks]
Eif4enif1: Ser564 [PhosphoNetworks]; Ser587 [PhosphoNetworks]
Hnrnpk: Ser116 [PhosphoNetworks]
Khdrbs1: Ser24 [PhosphoNetworks]; Ser29 [PhosphoNetworks]; Ser35 [PhosphoNetworks]; Ser70 [PhosphoNetworks]; Thr84 [PhosphoNetworks]; Ser90 [PhosphoNetworks]
NP+001103022: Ser201 [PhosphoNetworks]; Tyr202 [PhosphoNetworks]
Nfatc4: Ser170 [PhosphoNetworks]; Ser217 [PhosphoNetworks]; Tyr234 [PhosphoNetworks]
O70420: Ser379 [PhosphoNetworks]
Rpa2: Ser33 [PhosphoNetworks]
Tsc22d4: Ser70 [PhosphoNetworks]; Thr157 [PhosphoNetworks]
Xrcc1: Ser261 [PhosphoNetworks]; Thr281 [PhosphoNetworks]; Ser446 [PhosphoNetworks]; Thr452 [PhosphoNetworks]